Pathway: Lysine biosynthesis - Deinococcus irradiatisoli
KEGG pathway dez00300
Organism: Deinococcus irradiatisoli (Prokaryotes > Bacteria > Deinococcota > Deinococcus)
The steps and any description are KEGG's general ones. This genome's genes are matched to them by orthology.
Class: Metabolism > Amino acid metabolism

[Lysine biosynthesis, mediated by LysW, 2-aminoadipate => lysine (module M00031, complete in this genome)]
1. L-2-Aminoadipate => LysW-gamma-L-alpha-aminoadipate. L-2-Aminoadipate + alpha-Aminoadipate carrier protein LysW + ATP <=> LysW-gamma-L-alpha-aminoadipate + ADP + Orthophosphate (R09775, EC 6.3.2.43). Catalysed by [lysine-biosynthesis-protein LysW]---L-2-aminoadipate ligase: lysX (DKM44_08535).
2. LysW-gamma-L-alpha-aminoadipate => LysW-gamma-L-alpha-aminoadipyl 6-phosphate. LysW-gamma-L-alpha-aminoadipate + ATP <=> LysW-gamma-L-alpha-aminoadipyl 6-phosphate + ADP (R09776, EC 2.7.2.17). Catalysed by [amino group carrier protein]-L-2-aminoadipate/L-glutamate 6-kinase: argB (DKM44_08260).
3. LysW-gamma-L-alpha-aminoadipyl 6-phosphate => LysW-gamma-L-alpha-aminoadipate 6-semialdehyde. LysW-gamma-L-alpha-aminoadipyl 6-phosphate + NADPH + H+ <=> LysW-gamma-L-alpha-aminoadipate 6-semialdehyde + NADP+ + Orthophosphate (R09777, EC 1.2.1.103). Catalysed by [amino group carrier protein]-6-phospho-L-2-aminoadipate/5-phospho-L-glutamate reductase: DKM44_07625.
4. LysW-gamma-L-alpha-aminoadipate 6-semialdehyde => LysW-gamma-L-lysine. LysW-gamma-L-alpha-aminoadipate 6-semialdehyde + L-Glutamate <=> LysW-gamma-L-lysine + 2-Oxoglutarate (R09778, EC 2.6.1.118). Catalysed by [amino-group carrier protein]-gamma-(L-lysyl/L-ornithyl)-L-glutamate aminotransferase: DKM44_05115.
5. LysW-gamma-L-lysine => L-Lysine. LysW-gamma-L-lysine + H2O <=> L-Lysine + alpha-Aminoadipate carrier protein LysW (R09779, EC 3.5.1.130). Catalysed by [amino group carrier protein]-lysine/ornithine hydrolase: DKM44_04740.

[Lysine biosynthesis, 2-oxoglutarate => 2-oxoadipate (module M00433, complete in this genome)]
1. 2-Oxoglutarate + Acetyl-CoA => (R)-2-Hydroxybutane-1,2,4-tricarboxylate. Acetyl-CoA + H2O + 2-Oxoglutarate <=> (R)-2-Hydroxybutane-1,2,4-tricarboxylate + CoA (R00271, EC 2.3.3.14). Catalysed by homocitrate synthase: lysS (DKM44_08475).
2. (R)-2-Hydroxybutane-1,2,4-tricarboxylate <=> (Z)-But-1-ene-1,2,4-tricarboxylate. (R)-2-Hydroxybutane-1,2,4-tricarboxylate <=> (Z)-But-1-ene-1,2,4-tricarboxylate + H2O (R03444, EC 4.2.1.114). Catalysed by methanogen homoaconitase large subunit: DKM44_08505; methanogen homoaconitase small subunit: DKM44_08520.
3. (Z)-But-1-ene-1,2,4-tricarboxylate <=> Homoisocitrate. Homoisocitrate <=> (Z)-But-1-ene-1,2,4-tricarboxylate + H2O (R04371, EC 4.2.1.114). Catalysed by methanogen homoaconitase large subunit: DKM44_08505; methanogen homoaconitase small subunit: DKM44_08520.
* Alternative to steps 2-3: (R)-2-Hydroxybutane-1,2,4-tricarboxylate <=> Homoisocitrate (R09720, EC 4.2.1.114). Catalysed by methanogen homoaconitase large subunit: DKM44_08505; methanogen homoaconitase small subunit: DKM44_08520.
4. Homoisocitrate <=> 2-Oxoadipate. Homoisocitrate + NAD+ <=> 2-Oxoadipate + CO2 + NADH + H+ (R01934, EC 1.1.1.87). Catalysed by homoisocitrate dehydrogenase: DKM44_12070.

[Lysine biosynthesis, succinyl-DAP pathway, aspartate => lysine (module M00016, partly present)]
1. L-Aspartate => 4-Phospho-L-aspartate. ATP + L-Aspartate <=> ADP + 4-Phospho-L-aspartate (R00480, EC 2.7.2.4). Catalysed by aspartate kinase: DKM44_07935.
2. 4-Phospho-L-aspartate => L-Aspartate 4-semialdehyde. L-Aspartate 4-semialdehyde + Orthophosphate + NADP+ <=> 4-Phospho-L-aspartate + NADPH + H+ (R02291, EC 1.2.1.11). Catalysed by aspartate-semialdehyde dehydrogenase: DKM44_06615.
3. L-Aspartate 4-semialdehyde => (2S,4S)-4-Hydroxy-2,3,4,5-tetrahydrodipicolinate. L-Aspartate 4-semialdehyde + Pyruvate <=> (2S,4S)-4-Hydroxy-2,3,4,5-tetrahydrodipicolinate + H2O (R10147, EC 4.3.3.7). Catalysed by 4-hydroxy-tetrahydrodipicolinate synthase: DKM44_00980, DKM44_05045.
4. (2S,4S)-4-Hydroxy-2,3,4,5-tetrahydrodipicolinate => 2,3,4,5-Tetrahydrodipicolinate. Reaction R04198 or R04199. No gene is listed for this step.
5. 2,3,4,5-Tetrahydrodipicolinate => N-Succinyl-2-L-amino-6-oxoheptanedioate. Reaction R04365. No gene is listed for this step.
6. N-Succinyl-2-L-amino-6-oxoheptanedioate <=> N-Succinyl-LL-2,6-diaminoheptanedioate. N-Succinyl-LL-2,6-diaminoheptanedioate + 2-Oxoglutarate <=> N-Succinyl-2-L-amino-6-oxoheptanedioate + L-Glutamate (R04475, EC 2.6.1.17). Catalysed by N-succinyldiaminopimelate aminotransferase: DKM44_07575.
7. N-Succinyl-LL-2,6-diaminoheptanedioate => LL-2,6-Diaminoheptanedioate. Reaction R02734. No gene is listed for this step.
8. LL-2,6-Diaminoheptanedioate <=> meso-2,6-Diaminoheptanedioate. Reaction R02735. No gene is listed for this step.
9. meso-2,6-Diaminoheptanedioate => L-Lysine. meso-2,6-Diaminoheptanedioate <=> L-Lysine + CO2 (R00451, EC 4.1.1.20). Catalysed by diaminopimelate decarboxylase: lysA (DKM44_09080).

[Further reactions]
* 2-Oxoadipate <=> L-2-Aminoadipate. L-2-Aminoadipate + 2-Oxoglutarate <=> 2-Oxoadipate + L-Glutamate (R01939, EC 2.6.1.39). Catalysed by 2-aminoadipate transaminase: DKM44_04000, DKM44_10025.
* meso-2,6-Diaminoheptanedioate => UDP-N-acetylmuramoyl-L-alanyl-gamma-D-glutamyl-meso-2,6-diaminopimelate. ATP + UDP-N-acetylmuramoyl-L-alanyl-D-glutamate + meso-2,6-Diaminoheptanedioate <=> ADP + Orthophosphate + UDP-N-acetylmuramoyl-L-alanyl-gamma-D-glutamyl-meso-2,6-diaminopimelate (R02788, EC 6.3.2.13). Catalysed by UDP-N-acetylmuramoyl-L-alanyl-D-glutamate--2,6-diaminopimelate ligase: DKM44_01105.
* UDP-N-acetylmuramoyl-L-alanyl-gamma-D-glutamyl-meso-2,6-diaminopimelate => UDP-N-acetylmuramoyl-L-alanyl-D-glutamyl-6-carboxy-L-lysyl-D-alanyl-D-alanine. ATP + UDP-N-acetylmuramoyl-L-alanyl-gamma-D-glutamyl-meso-2,6-diaminopimelate + D-Alanyl-D-alanine <=> ADP + Orthophosphate + UDP-N-acetylmuramoyl-L-alanyl-D-glutamyl-6-carboxy-L-lysyl-D-alanyl-D-alanine (R04617, EC 6.3.2.10). Catalysed by UDP-N-acetylmuramoyl-tripeptide--D-alanyl-D-alanine ligase: DKM44_08700.
* L-Homoserine <=> L-Aspartate 4-semialdehyde. L-Homoserine + NAD+ <=> L-Aspartate 4-semialdehyde + NADH + H+ (R01773, EC 1.1.1.3). Catalysed by homoserine dehydrogenase: DKM44_11345.
* L-Homoserine <=> L-Aspartate 4-semialdehyde. L-Homoserine + NADP+ <=> L-Aspartate 4-semialdehyde + NADPH + H+ (R01775, EC 1.1.1.3). Catalysed by homoserine dehydrogenase: DKM44_11345.

[Other genes on the map]
* lysW (DKM44_08530): lysine biosynthesis protein LysW [K05826]

[Modules complete in this genome]
* Lysine biosynthesis, mediated by LysW, 2-aminoadipate => lysine (M00031)
* Lysine biosynthesis, 2-oxoglutarate => 2-oxoadipate (M00433)
